Lipid metabolism > lipid degradation > sphingolipid degradation
Lactuca sativa, MapMan bin assignment (PLAZA 5.0)

Identifier: 5.7.5
Parent bin: Lipid metabolism > lipid degradation
Child terms with annotated genes: Lipid metabolism > lipid degradation > sphingolipid degradation > glucosylceramidase (GCD) (5); Lipid metabolism > lipid degradation > sphingolipid degradation > ceramidase activities (8); Lipid metabolism > lipid degradation > sphingolipid degradation > sphingosine kinase (2); Lipid metabolism > lipid degradation > sphingolipid degradation > sphingosine-1-phosphate lyase (1)

Lipid metabolism > lipid degradation > sphingolipid degradation > glucosylceramidase (GCD) (5):
Lsat_1_v5_gn_7_77321, Lsat_1_v5_gn_7_76900, Lsat_1_v5_gn_7_77280, Lsat_1_v5_gn_2_45581, Lsat_1_v5_gn_6_59560

Lipid metabolism > lipid degradation > sphingolipid degradation > ceramidase activities (8):
Lsat_1_v5_gn_0_23521, Lsat_1_v5_gn_1_72081, Lsat_1_v5_gn_2_2361, Lsat_1_v5_gn_4_62761, Lsat_1_v5_gn_7_28860, Lsat_1_v5_gn_7_31260, Lsat_1_v5_gn_8_28221, Lsat_1_v5_gn_8_72241

Lipid metabolism > lipid degradation > sphingolipid degradation > sphingosine kinase (2):
Lsat_1_v5_gn_1_126440, Lsat_1_v5_gn_4_57180

Lipid metabolism > lipid degradation > sphingolipid degradation > sphingosine-1-phosphate lyase (1):
Lsat_1_v5_gn_8_147520
